Fatty acid biosynthesis in Terrimicrobium sacchariphilum

Class: Lipid metabolism. Proteins placed by automatic annotation (unreviewed entries).

Member: enoyl-[acyl-carrier-protein] reductase (NADH) (EC 1.3.1.9); trans-2-enoyl-CoA reductase (NAD(+)) (EC 1.3.1.44). Genes: fabV (TSACC_21410, A0A146G5F5)
  a 2,3-saturated acyl-[ACP] + NAD(+) = a (2E)-enoyl-[ACP] + NADH + H(+) [RHEA:10240]
  a 2,3-saturated acyl-CoA + NAD(+) = a (2E)-enoyl-CoA + NADH + H(+) [RHEA:18177]
Member: beta-ketoacyl-[acyl-carrier-protein] synthase III (EC 2.3.1.180). Genes: fabH (TSACC_3105, A0A146GBR7)
  malonyl-[ACP] + acetyl-CoA + H(+) = 3-oxobutanoyl-[ACP] + CO2 + CoA [RHEA:12080]
Member: 3-oxoacyl-[acyl-carrier-protein] reductase (EC 1.1.1.100). Genes: TSACC_1139 (A0A146G413)
  a (3R)-hydroxyacyl-[ACP] + NADP(+) = a 3-oxoacyl-[ACP] + NADPH + H(+) [RHEA:17397]
Member: beta-ketoacyl-[acyl-carrier-protein] synthase I (EC 2.3.1.41); beta-ketoacyl-[acyl-carrier-protein] synthase II (EC 2.3.1.179). Genes: TSACC_1143 (A0A146G1M2), TSACC_23157 (A0A146GDB1)
  a fatty acyl-[ACP] + malonyl-[ACP] + H(+) = a 3-oxoacyl-[ACP] + holo-[ACP] + CO2 [RHEA:22836]
  (9Z)-hexadecenoyl-[ACP] + malonyl-[ACP] + H(+) = 3-oxo-(11Z)-octadecenoyl-[ACP] + holo-[ACP] + CO2 [RHEA:55040]
Other members. Genes: acpP (TSACC_2346, A0A146G2Q7), TSACC_3151 (A0A146GCM7)
